Organism: Comamonas antarctica. Proteins placed by automatic annotation (unreviewed entries).

Other members. Genes: HUK68_18325 (A0A6N1X9N1)

Pathway: lacto-N-neotetraose biosynthesis (glycan metabolism) in Comamonas antarctica.
